Lysine biosynthesis in Arcticibacterium luteifluviistationis SM1504T

Genome GCF_003258705.1 (Bacteroidota); 11 of 12 orthologous groups present.

- MetL1, Aspartate kinase (COG0527; EC 2.7.2.4): DJ013_RS08560 (WP_111371341.1, 819 aa), DJ013_RS16725 (WP_111373095.1, 443 aa)
- Asd, Aspartate-semialdehyde dehydrogenase (COG0136; EC 1.2.1.11): DJ013_RS16750 (WP_111373100.1, 330 aa)
- DapA, 4-hydroxy-tetrahydrodipicolinate synthase (COG0329; EC 4.3.3.7): DJ013_RS02060 (WP_111370126.1, 302 aa), DJ013_RS08585 (WP_111371348.1, 294 aa), DJ013_RS13165 (WP_111372257.1, 301 aa)
- DapB, 4-hydroxy-tetrahydrodipicolinate reductase (COG0289; EC 1.17.1.8): DJ013_RS03660 (WP_111370416.1, 238 aa)
- DapD, Tetrahydrodipicolinate N-succinyltransferase (COG2171; EC 2.3.1.117): DJ013_RS01170 (WP_111369967.1, 271 aa)
- AbgB, N-acetyldiaminopimelate deacetylase (COG1473; EC 3.5.1.47): DJ013_RS01780 (WP_229201340.1, 419 aa), DJ013_RS10575 (WP_111371781.1, 397 aa)
- DapF, Diaminopimelate epimerase (COG0253; EC 5.1.1.7): DJ013_RS07835 (WP_111371189.1, 256 aa)
- LysA, Diaminopimelate decarboxylase (COG0019; EC 4.1.1.20): DJ013_RS01510 (WP_310587214.1, 414 aa), DJ013_RS11490 (WP_111371955.1, 374 aa)
- ARO8, 2-aminoadipate aminotransferase (COG1167; EC 2.6.1.39): DJ013_RS08705 (WP_111374217.1, 480 aa)
- LysX, LysW-2-aminoadipate ligase (COG0189; EC 6.3.2.43): DJ013_RS02090 (WP_111370132.1, 326 aa), DJ013_RS16430 (WP_111373040.1, 291 aa)
- Saccharopine reductase, EC 1.5.1.10 (COG1748): DJ013_RS11510 (WP_111371959.1, 403 aa)
Not found in this genome: Lys2b (COG3320)
